Folate biosynthesis in Chondrinema litorale WSW3-B12

Genome GCF_026250525.1 (Bacteroidota); 8 of 9 orthologous groups present.

- FolE, GTP cyclohydrolase I (COG0302; EC 3.5.4.16): OQ292_RS17930 (WP_284683518.1, 243 aa), OQ292_RS30695 (WP_284688109.1, 223 aa)
- NIF3, GTP cyclohydrolase II (COG0327; EC 3.5.4.16): OQ292_RS18655 (WP_284683660.1, 365 aa), OQ292_RS35230 (WP_284688959.1, 294 aa)
- PhoA, Alkaline phosphatase (COG1785; EC 3.1.3.1): OQ292_RS26330 (WP_284687290.1, 365 aa), OQ292_RS32255 (WP_284688414.1, 383 aa)
- FolB, Dihydroneopterin aldolase (COG1539; EC 4.1.2.25): OQ292_RS03605 (WP_284684680.1, 123 aa)
- FolK, 7,8-dihydro-6-hydroxymethylpterin-pyrophosphokinase (COG0801; EC 2.7.6.3): OQ292_RS03130 (WP_284684590.1, 167 aa)
- FolP, Dihydropteroate synthase (COG0294; EC 2.5.1.15): OQ292_RS08505 (WP_284685634.1, 255 aa)
- FolC, Folylpolyglutamate synthase/Dihydrofolate synthase (COG0285; EC 6.3.2.12;EC 6.3.2.17): OQ292_RS03225 (WP_284684608.1, 426 aa)
- FolA, Dihydrofolate reductase (COG0262; EC 1.5.1.3): OQ292_RS09380 (WP_284685801.1, 157 aa), OQ292_RS14015 (WP_284682763.1, 164 aa), OQ292_RS18410 (WP_284683612.1, 177 aa), OQ292_RS23620 (WP_284686850.1, 190 aa), OQ292_RS23630 (WP_284686852.1, 82 aa), OQ292_RS23635 (WP_284686853.1, 82 aa), OQ292_RS24915 (WP_284686701.1, 178 aa)
Not found in this genome: FolE2 (COG1469)
